# Cadherin signaling - Anopheles marshallii
KEGG pathway amrs04519
Organism: Anopheles marshallii (Eukaryotes > Animals > Insects > Diptera)
The steps and any description are KEGG's general ones. This genome's genes are matched to them by orthology.
Only part of this genome's gene assignments is listed here.

Interactions and regulation (reference wiring, genes placed by orthology)
- The complex of Abi + HSPC300 + Hem + Sra-1 activates Arpc5 group (Arpc5, Arpc4, Arpc3A, Arpc1, Arp3, Arp2, Arpc2).
- Arpc5 group activates 128707052 [ACTB_G1] group (128707052 [ACTB_G1], 128707604 [ACTB_G1], 128707876 [ACTB_G1], 128709853 [ACTB_G1], 128711762 [ACTB_G1], 128714446 [ACTB_G1], 128719870 [ACTB_G1]).
- wg group (wg, Wnt6, Wnt10, Wnt4) activates the complex of arr + fz2/fz/fz4.
- The complex of arr + fz2/fz/fz4 activates dsh.
- dsh inhibits the complex of sgg + Axn.
- 128717872 [CDH23] dissociates from p120ctn and arm.
- p120ctn activates Vav.
- p120ctn inhibits Rho1.
- Vav activates Cdc42 and Mtl/128709285 [RAC1].
- Rho1 activates 128714133 [ROCK1].
- 128714133 [ROCK1] indirectly activates IKKbeta.
- IKKbeta activates cact by phosphorylation.
- cact dissociates from Rel.
- arm indirectly activates arm.
- arm dissociates from alpha-Cat.
- arm activates nej.
- alpha-Cat inhibits IKKbeta.
- sgg inhibits arm by phosphorylation.
- Axn activates the complex of sgg + 128708238 [CSNK1A].
- 128717872 [CDH23] binds arm and p120ctn.
- 128717872 [CDH23] activates Egfr and Cad96Ca.
- p120ctn activates RhoGAPp190.
- RhoGAPp190 inhibits Rho1.
- arm binds alpha-Cat.
- alpha-Cat binds jub, 128707052 [ACTB_G1] group and cno/Vinc/Actn.
- alpha-Cat activates the complex of kibra + Mer.
- jub indirectly activates the complex of 128710295 [TEAD] + yki.
- jub inhibits the complex of wts + mats.
- The complex of wts + mats inhibits the complex of 128710295 [TEAD] + yki by phosphorylation.
- cno/Vinc/Actn binds 128707052 [ACTB_G1] group.
- kibra activates the complex of wts + mats.
- Mer activates sav.
- sav activates wts by phosphorylation.
- Tao activates lic by phosphorylation.
- lic activates 128707047 [P38] by phosphorylation.
- 128707047 [P38] activates Tao.
- Egfr indirectly activates Ras64B/Ras85D.
- Dsor1 activates rl by phosphorylation.
- The complex of Abi + HSPC300 + Hem + Sra-1 activates Arpc5 group.
- Sur-8 activates Ras64B/Ras85D.
- Cad99C binds 128717872 [CDH23].
- 128717872 [CDH23] binds Sans/128707363 [USH1C].
- 128717872 [CDH23] binds Cad99C.
- Cad99C binds the complex of 128714593 [LHFPL] + 128714627 [TMIE] + Cib2.
- wg group activates the complex of arr + fz2/fz/fz4.
- The complex of arr + fz2/fz/fz4 indirectly activates arm.
- arm activates nej.
- ds binds ft.
- ft binds sdt and Gug.
- stan binds the complex of stan + Vang.
- kug binds Gug, Abi group (Abi, Hem, Sra-1, HSPC300) and ena.
- The complex of stan + fz2/fz/fz4 activates dsh.
- dsh activates DAAM.
- dsh indirectly activates Mtl/128709285 [RAC1].
- DAAM dissociates from Rho1.
- Rho1 indirectly activates bsk.
- Mtl/128709285 [RAC1] indirectly activates bsk.

Genes
- Wnt6 (128715272): wingless-type MMTV integration site family, member 6 [K00445]
- Wnt4 (128712524): wingless-type MMTV integration site family, member 9 [K01064]
- Wnt10 (128716292): wingless-type MMTV integration site family, member 10 [K01357]
- arm (128719418): catenin beta 1 [K02105]
- Axn (128709846): axin 1 [K02157]
- dsh (128719587): segment polarity protein dishevelled [K02353]
- fz4 (128714739): frizzled 4 [K02354]
- fz2 (128719382): frizzled 5/8 [K02375]
- fz (128718397): frizzled 1/7 [K02432]
- Rel (128712119): nuclear factor NF-kappa-B p105 subunit [K02580]
- arr (128715265): low density lipoprotein receptor-related protein 5/6 [K03068]
- sgg (128706833): glycogen synthase kinase 3 beta [K03083; EC 2.7.11.26]
- wg (128713656): wingless-type MMTV integration site family, member 1 [K03209]
- Egfr (128715573): epidermal growth factor receptor [K04361; EC 2.7.10.1]
- Cad96Ca (128706702): fibroblast growth factor receptor 1 [K04362; EC 2.7.10.1]
- Dsor1 (128715045): mitogen-activated protein kinase kinase 1 [K04368; EC 2.7.12.2]
- rl (128714049): mitogen-activated protein kinase 1/3 [K04371; EC 2.7.11.24]
- 128709285: ras-like GTP-binding protein RhoL [K04392]
- Mtl (128718877): ras-related C3 botulinum toxin substrate 1 [K04392]
- Cdc42 (128708123): cell division control protein 42 [K04393]
- Tao (128709485): thousand and one amino acid protein kinase [K04429; EC 2.7.11.1]
- lic (128714478): mitogen-activated protein kinase kinase 3 [K04432; EC 2.7.12.2]
- bsk (128713932): stress-activated protein kinase JNK [K04440; EC 2.7.11.24]
- 128707047: p38 MAP kinase [K04441; EC 2.7.11.24]
- nej (128713669): E1A/CREB-binding protein [K04498; EC 2.3.1.48]
- Vang (128707005): vang-like [K04510]
- DAAM (128710335): dishevelled associated activator of morphogenesis [K04512]
- Rho1 (128714157): Ras homolog gene family, member A [K04513]
- 128714133: Rho-associated protein kinase 1 [K04514; EC 2.7.11.39]
- stan (128715176): cadherin EGF LAG seven-pass G-type receptor 1 [K04600]
- 128708895: frizzled [K04690]
- cact (128710811): NF-kappa-B inhibitor alpha [K04734]
- 128710849: tyrosine-protein kinase Dnt-like [K05128; EC 2.7.10.1]
- Drl-2 (128711885): tyrosine-protein kinase Dnt [K05128; EC 2.7.10.1]
- Gug (128716143): arginine-glutamic acid dipeptide repeats protein [K05628]
- alpha-Cat (128719312): catenin alpha [K05691]
- 128707052: actin, muscle-type A2-like [K05692]
- 128707604: actin-87E [K05692]
- 128707876: actin, indirect flight muscle-like [K05692]
- 128709853: actin-5C [K05692]
- 128711762: actin, muscle [K05692]
- 128714446: actin-3-like [K05692]
- 128719870: actin-1 [K05692]
- Actn (128709027): actinin alpha 1/4 [K05699]
- Vinc (128713830): vinculin [K05700]
- cno (128709744): afadin [K05702]
- Vav (128715704): guanine nucleotide exchange factor VAV [K05730]
- RhoGAPp190 (128715438): glucocorticoid receptor DNA-binding factor 1 [K05732]
- ena (128719264): enabled [K05746]
- Sra-1 (128717825): cytoplasmic FMR1 interacting protein [K05749]
- Hem (128714060): NCK-associated protein 1 [K05750]
- Abi (128719874): abl interactor 2 [K05751]
- HSPC300 (128714669): chromosome 3 open reading frame 10 [K05752]
- Arpc5 (128713416): actin related protein 2/3 complex, subunit 5 [K05754]
- Arpc4 (128709773): actin related protein 2/3 complex, subunit 4 [K05755]
- Arpc3A (128719057): actin related protein 2/3 complex, subunit 3 [K05756]
- Arpc1 (128710942): actin related protein 2/3 complex, subunit 1A/1B [K05757]
- Arpc2 (128711212): actin related protein 2/3 complex, subunit 2 [K05758]
- sdt (128708378): MAGUK p55 subfamily member 5 [K06091]
- pen-2 (128712076): presenilin enhancer 2 [K06170]
- Nct (128708659): nicastrin [K06171]
- aph-1 (128713621): gamma-secretase subunit APH-1 [K06172]
- 128709531: serine/threonine-protein phosphatase alpha-2 isoform isoform X1 [K06269; EC 3.1.3.16]
- flw (128709772): serine/threonine-protein phosphatase PP1-beta catalytic subunit [K06269; EC 3.1.3.16]
- 14-3-3epsilon (128719613): 14-3-3 protein epsilon [K06630]
- mats (128707250): MOB kinase activator 1 [K06685]
- 128710446: uncharacterized protein LOC128710446 [K06704; EC 3.4.24.81]
- 128717872: cadherin 23 [K06813]
- IKKbeta (128711796): inhibitor of nuclear factor kappa-B kinase subunit beta [K07209; EC 2.7.11.10]
- Ras85D (128709723): GTPase KRas [K07827]
- Ras64B (128709785): Ras-related protein R-Ras2 [K07830]
- wts (128709990): serine/threonine-protein kinase LATS1/2 [K08791; EC 2.7.11.1]
- 128708238: casein kinase 1, alpha [K08957; EC 2.7.11.1]
- 128710295: transcriptional enhancer factor [K09448]
- 14-3-3zeta (128711311): 14-3-3 protein beta/theta/zeta [K16197]
- Cad99C (128710182): protocadherin-15 [K16500]
- kug (128719567): protocadherin Fat 1/3 [K16506]
- ds (128714948): protocadherin-16/23 [K16507]
- ft (128715760): protocadherin Fat 4 [K16669]
- jub (128719712): LIM domain-containing protein [K16682]
- Mer (128709093): merlin [K16684]
- kibra (128706696): protein KIBRA [K16685]
- sav (128719553): scaffold protein salvador [K16686]
- yki (128715797): transcriptional coactivator YAP1 [K16687]
- Arp2 (128709386): actin-related protein 2 [K17260]
- Arp3 (128715328): actin-related protein 3 [K18584]
- Sur-8 (128719890): leucine-rich repeat protein SHOC2 [K19613]
- 128707363: harmonin [K21877]
- Sans (128711974): Usher syndrome type-1G protein [K21878]
- p120ctn (128718578): catenin delta-2 [K23491]
- Cib2 (128714336): calcium and integrin-binding protein 2 [K23837]
- 128714593: LHFPL tetraspan subfamily member 2a protein [K23893]
- 128714627: transmembrane inner ear expressed protein [K23907]
